MapMan bin: Nucleotide metabolism > pyrimidines > catabolism > beta-ureidopropionase (PYD3)
Species: Durio zibethinus
Database: MapMan bin assignment (PLAZA 5.0)
Identifier: 6.2.4.5
Parent bin: Nucleotide metabolism > pyrimidines > catabolism

Genes assigned to this bin (1):
- Duzib248G0634
